Organism: Pontibacillus marinus BH030004 = DSM 16465. Proteins placed by automatic annotation (unreviewed entries).

Member: ribonucleoside-diphosphate reductase (EC 1.17.4.1). Genes: N783_17705 (A0A0A5FZR0)
  a 2'-deoxyribonucleoside 5'-diphosphate + [thioredoxin]-disulfide + H2O = a ribonucleoside 5'-diphosphate + [thioredoxin]-dithiol [RHEA:23252]

Pathway: DNA replication (genetic information processing) in Pontibacillus marinus BH030004 = DSM 16465.
